Organism: Catharanthus roseus
Source: CroseusCyc enzyme list, placed on PMN pathways by enzyme name (computationally predicted pathway/genome database)

Reaction steps:
1. ATP + L-methionine + H2O => S-adenosyl-L-methionine + phosphate + diphosphate (EC 2.5.1.6)
   enzyme: methionine adenosyltransferase, encoded by CRO_134239, CRO_102842, CRO_137587, CRO_124723, CRO_106244

Genes (5): CRO_134239, CRO_102842, CRO_137587, CRO_124723, CRO_106244

Pathway name: S-adenosyl-L-methionine biosynthesis

Identifier: SAM-PWY
Synonyms: S-adenosylmethionine biosynthesis
Pathway class: S-adenosyl-L-methionine Biosynthesis
Part of: L-methionine salvage cycle I (bacteria and plants); L-methionine salvage cycle II (plants)
Linked pathways: L-methionine -> L-methionine biosynthesis I
Evidence in the reference record: experimental

Summary (from the reference record of this pathway):
The biosynthesis of S-adenosylmethionine (SAM), an important methyl donor, is from methionine. The condensation of methionine and ATP results in a positively charged and thus active sulfonium ion in SAM, and consequently the bounded methyl group can be easily transferred to methyl acceptors.
